GMP biosynthesis in Ancylostoma ceylanicum

Class: Purine metabolism. Proteins placed by automatic annotation (unreviewed entries).

Other members. Genes: Acey_s0343.g3057 (Y032_0343g3057, A0A016RXI5)
